Limonene and pinene degradation in Pyrobaculum aerophilum (strain ATCC 51768 / IM2 / DSM 7523 / JCM 9630 / NBRC 100827)
Subsystem of Path2Models BMID000000141600, a genome-scale metabolic model of Pyrobaculum aerophilum (strain ATCC 51768 / IM2 / DSM 7523 / JCM 9630 / NBRC 100827). It holds 1 reaction and 1 gene.
The model assigns no subsystems; reactions are grouped by the KEGG pathway of their KEGG reaction, so a group may be only a fragment of its pathway. Arrows are two-way because the pipeline did not curate directions.

1. Aldehyde:NAD+ oxidoreductase, EC 1.2.1.3
   H2O + perillyl aldehyde + NAD(+) <=> 2 H(+) + NADH(2-) + perillate  (intracellular)
   Genes: PAE_RS08305 [PAE2480]